MapMan bin: Vesicle trafficking > post-Golgi trafficking > vesicle tethering > HOPS/CORVET tethering complexes > component VPS33
Species: Eragrostis curvula
Database: MapMan bin assignment (PLAZA 5.0)
Identifier: 22.3.4.9.4
Parent bin: Vesicle trafficking > post-Golgi trafficking > vesicle tethering > HOPS/CORVET tethering complexes

Genes assigned to this bin (1):
- EJB05_34684
